Pathway: Lipoic acid metabolism - Candidatus Phaeomarinibacter ectocarpi
KEGG pathway pect00785
Organism: Candidatus Phaeomarinibacter ectocarpi (Prokaryotes > Bacteria > Alphaproteobacteria > Phaeomarinibacter)
Genes are placed on KEGG's reference pathway by orthology. The organism may not use every step.
Only part of this genome's gene assignments is listed here.
Class: Metabolism > Metabolism of cofactors and vitamins

[Pyruvate oxidation, pyruvate => acetyl-CoA (module M00307, complete in this genome)]
1) Pyruvate + Thiamin diphosphate => 2-(alpha-Hydroxyethyl)thiamine diphosphate. Pyruvate + Thiamin diphosphate <=> 2-(alpha-Hydroxyethyl)thiamine diphosphate + CO2 (R00014, EC 1.2.4.1). Catalysed by pyruvate dehydrogenase E1 component subunit alpha: BN1012_Phect2841; pyruvate dehydrogenase E1 component subunit beta: BN1012_Phect2842.
2) 2-(alpha-Hydroxyethyl)thiamine diphosphate + Enzyme N6-(lipoyl)lysine <=> [Dihydrolipoyllysine-residue acetyltransferase] S-acetyldihydrolipoyllysine + Thiamin diphosphate (R03270, EC 1.2.4.1). Catalysed by pyruvate dehydrogenase E1 component subunit alpha: BN1012_Phect2841; pyruvate dehydrogenase E1 component subunit beta: BN1012_Phect2842.
3) [Dihydrolipoyllysine-residue acetyltransferase] S-acetyldihydrolipoyllysine => Acetyl-CoA + Enzyme N6-(dihydrolipoyl)lysine. Acetyl-CoA + Enzyme N6-(dihydrolipoyl)lysine <=> CoA + [Dihydrolipoyllysine-residue acetyltransferase] S-acetyldihydrolipoyllysine (R02569, EC 2.3.1.12). Catalysed by pyruvate dehydrogenase E2 component (dihydrolipoyllysine-residue acetyltransferase): BN1012_Phect2843.
* Alternative to steps 1-3: Pyruvate => Acetyl-CoA. Pyruvate + CoA + NAD+ <=> Acetyl-CoA + CO2 + NADH + H+ (R00209, EC 1.2.1.104). Catalysed by pyruvate dehydrogenase E1 component subunit alpha: BN1012_Phect2841; pyruvate dehydrogenase E1 component subunit beta: BN1012_Phect2842; dihydrolipoyl dehydrogenase: BN1012_Phect1253, BN1012_Phect2845; pyruvate dehydrogenase E2 component (dihydrolipoyllysine-residue acetyltransferase): BN1012_Phect2843.
4) Enzyme N6-(dihydrolipoyl)lysine <=> Enzyme N6-(lipoyl)lysine. Enzyme N6-(dihydrolipoyl)lysine + NAD+ <=> Enzyme N6-(lipoyl)lysine + NADH + H+ (R07618, EC 1.8.1.4). Catalysed by dihydrolipoyl dehydrogenase: BN1012_Phect1253, BN1012_Phect2845.

[Lipoic acid biosynthesis, plants and bacteria, octanoyl-ACP => dihydrolipoyl-E2/H (module M00881, complete in this genome)]
1) Octanoyl-[acp] => [Lipoyl-carrier protein E2]-N6-octanoyl-L-lysine. Octanoyl-[acp] + Lipoyl-carrier protein E2 <=> [Lipoyl-carrier protein E2]-N6-octanoyl-L-lysine + Acyl-carrier protein (R12427, EC 2.3.1.181). Catalysed by lipoyl(octanoyl) transferase: BN1012_Phect3264.
2) [Lipoyl-carrier protein E2]-N6-octanoyl-L-lysine => Enzyme N6-(dihydrolipoyl)lysine. [Lipoyl-carrier protein E2]-N6-octanoyl-L-lysine + [Fe-S] cluster scaffold protein carrying a [4Fe-4S]2+ cluster + 2 S-Adenosyl-L-methionine + 2 Reduced [2Fe-2S] ferredoxin + 8 H+ <=> Enzyme N6-(dihydrolipoyl)lysine + [Fe-S] cluster scaffold protein + 2 Hydrogen sulfide + 4 Fe2+ + 2 L-Methionine + 2 5'-Deoxyadenosine + 2 Oxidized [2Fe-2S] ferredoxin (R12423, EC 2.8.1.8). Catalysed by lipoyl synthase: BN1012_Phect2850.
3) From the substrate of step 1: Octanoyl-[acp] => [Glycine cleavage system H]-N6-octanoyl-L-lysine. Octanoyl-[acp] + Glycine cleavage system H <=> [Glycine cleavage system H]-N6-octanoyl-L-lysine + Acyl-carrier protein (R12428, EC 2.3.1.181). Catalysed by lipoyl(octanoyl) transferase: BN1012_Phect3264.
4) [Glycine cleavage system H]-N6-octanoyl-L-lysine => Dihydrolipoylprotein. [Glycine cleavage system H]-N6-octanoyl-L-lysine + [Fe-S] cluster scaffold protein carrying a [4Fe-4S]2+ cluster + 2 S-Adenosyl-L-methionine + 2 Reduced [2Fe-2S] ferredoxin + 8 H+ <=> Dihydrolipoylprotein + [Fe-S] cluster scaffold protein + 2 Hydrogen sulfide + 4 Fe2+ + 2 L-Methionine + 2 5'-Deoxyadenosine + 2 Oxidized [2Fe-2S] ferredoxin (R12424, EC 2.8.1.8). Catalysed by lipoyl synthase: BN1012_Phect2850.

[Glycine cleavage system (module M00621, complete in this genome)]
1) Glycine + Lipoylprotein <=> [Protein]-S8-aminomethyldihydrolipoyllysine + CO2 (R03425, EC 1.4.4.2). Catalysed by glycine cleavage system P protein (glycine dehydrogenase) subunit 1: BN1012_Phect2234; glycine cleavage system P protein (glycine dehydrogenase) subunit 2: BN1012_Phect2235.
2) [Protein]-S8-aminomethyldihydrolipoyllysine + Tetrahydrofolate <=> Dihydrolipoylprotein + 5,10-Methylenetetrahydrofolate + Ammonia (R04125, EC 2.1.2.10). Catalysed by glycine cleavage system T protein (aminomethyltransferase): BN1012_Phect2232, BN1012_Phect2496.
3) Dihydrolipoylprotein <=> Lipoylprotein. Dihydrolipoylprotein + NAD+ <=> Lipoylprotein + NADH + H+ (R03815, EC 1.8.1.4). Catalysed by dihydrolipoyl dehydrogenase: BN1012_Phect1253, BN1012_Phect2845.
4) From the substrate of step 2: Glycine + Tetrahydrofolate => Ammonia + 5,10-Methylenetetrahydrofolate. Glycine + Tetrahydrofolate + NAD+ <=> 5,10-Methylenetetrahydrofolate + Ammonia + CO2 + NADH + H+ (R01221, EC 1.4.1.27). Catalysed by glycine cleavage system P protein (glycine dehydrogenase) subunit 1: BN1012_Phect2234; glycine cleavage system P protein (glycine dehydrogenase) subunit 2: BN1012_Phect2235; dihydrolipoyl dehydrogenase: BN1012_Phect1253, BN1012_Phect2845; glycine cleavage system T protein (aminomethyltransferase): BN1012_Phect2232, BN1012_Phect2496.

[Further reactions]
* 2-Oxoglutarate + Thiamin diphosphate => 3-Carboxy-1-hydroxypropyl-ThPP. 2-Oxoglutarate + Thiamin diphosphate <=> 3-Carboxy-1-hydroxypropyl-ThPP + CO2 (R00621, EC 1.2.4.2). Catalysed by 2-oxoglutarate dehydrogenase E1 component: BN1012_Phect1256.
* 3-Carboxy-1-hydroxypropyl-ThPP + Enzyme N6-(lipoyl)lysine <=> [Dihydrolipoyllysine-residue succinyltransferase] S-succinyldihydrolipoyllysine + Thiamin diphosphate (R03316, EC 1.2.4.2). Catalysed by 2-oxoglutarate dehydrogenase E1 component: BN1012_Phect1256.
* [Dihydrolipoyllysine-residue succinyltransferase] S-glutaryldihydrolipoyllysine => Enzyme N6-(dihydrolipoyl)lysine + Glutaryl-CoA. Glutaryl-CoA + Enzyme N6-(dihydrolipoyl)lysine <=> CoA + [Dihydrolipoyllysine-residue succinyltransferase] S-glutaryldihydrolipoyllysine (R02571, EC 2.3.1.61). Catalysed by 2-oxoglutarate dehydrogenase E2 component (dihydrolipoamide succinyltransferase): BN1012_Phect1255.
* [Dihydrolipoyllysine-residue succinyltransferase] S-succinyldihydrolipoyllysine => Succinyl-CoA + Enzyme N6-(dihydrolipoyl)lysine. Succinyl-CoA + Enzyme N6-(dihydrolipoyl)lysine <=> CoA + [Dihydrolipoyllysine-residue succinyltransferase] S-succinyldihydrolipoyllysine (R02570, EC 2.3.1.61). Catalysed by 2-oxoglutarate dehydrogenase E2 component (dihydrolipoamide succinyltransferase): BN1012_Phect1255.

[Modules complete in this genome]
* Glycine cleavage system (M00621)
* Pyruvate oxidation, pyruvate => acetyl-CoA (M00307)
* Lipoic acid biosynthesis, plants and bacteria, octanoyl-ACP => dihydrolipoyl-E2/H (M00881)
